Coenzymes and prosthetic groups in Chlorobium limicola DSM 245
Subsystem of EMBL GEMs Chlorobium limicola DSM 245, a genome-scale metabolic model of Chlorobium limicola DSM 245. It holds 4 reactions and 3 genes.
The model file names no subsystems; reactions are grouped by the subsystem or pathway that their identifiers have in BiGG, VMH, KEGG or MetaCyc, so a group may be only a fragment of its pathway.

1. 4 amino 5 hydroxymethyl 2 methylpyrimidine synthetase
   5-amino-1-(5-phospho-D-ribosyl)imidazole + H2O -> 4-Amino-5-hydroxymethyl-2-methylpyrimidine + Glycolaldehyde + 0.5 O2 + Phosphate  (cytosol)
   Genes: WP_012466584.1

2. Uroporphyrinogen methyltransferase, EC 2.1.1.107
   2 S-Adenosyl-L-methionine + Uroporphyrinogen III -> 2 S-Adenosyl-L-homocysteine + 2 H+ + Dihydrosirohydrochlorin  (cytosol)
   Genes: WP_012465673.1

3. Sirohydrochlorin dehydrogenase  NAD, EC 1.3.1.76
   NAD+ + Dihydrosirohydrochlorin -> H+ + NADH + Sirohydrochlorin  (cytosol)
   Genes: WP_012465672.1

4. Sirohydrochlorin ferrochetalase, EC 4.99.1.4
   Fe2+ + Sirohydrochlorin -> 2 H+ + Siroheme  (cytosol)

Genes: WP_012466584.1, WP_012465672.1, WP_012465673.1